# Valine, leucine and isoleucine biosynthesis - Legionella hackeliae
KEGG pathway lha00290
Organism: Legionella hackeliae (Prokaryotes > Bacteria > other Gammaproteobacteria > Legionella)
Projected from a reference pathway through KEGG orthologs, so not all of it need apply to this organism.
Class: Metabolism > Amino acid metabolism

[Reactions]
  Pyruvate => (S)-2-Acetolactate. (S)-2-Acetolactate + CO2 <=> 2 Pyruvate (R00226, EC 2.2.1.6). Catalysed by acetolactate synthase I/II/III large subunit: alsS (LHA_1654), LHA_0442.
  3-Methyl-2-oxobutanoic acid => L-Valine. L-Valine + 2-Oxoglutarate <=> 3-Methyl-2-oxobutanoic acid + L-Glutamate (R01214, EC 2.6.1.42). Catalysed by branched-chain amino acid aminotransferase: ilvE (LHA_1648).
  2-Oxobutanoate => (S)-2-Aceto-2-hydroxybutanoate. Pyruvate + 2-Oxobutanoate <=> (S)-2-Aceto-2-hydroxybutanoate + CO2 (R08648, EC 2.2.1.6). Catalysed by acetolactate synthase I/II/III large subunit: alsS, LHA_0442.
  (S)-3-Methyl-2-oxopentanoic acid => L-Isoleucine. L-Isoleucine + 2-Oxoglutarate <=> (S)-3-Methyl-2-oxopentanoic acid + L-Glutamate (R02199, EC 2.6.1.42). Catalysed by branched-chain amino acid aminotransferase: ilvE.
  3-Methyl-2-oxobutanoic acid => L-Valine. L-Valine + H2O + NAD+ <=> 3-Methyl-2-oxobutanoic acid + Ammonia + NADH + H+ (R01434, EC 1.4.1.9). Catalysed by leucine dehydrogenase: ldh (LHA_1112).
  (S)-3-Methyl-2-oxopentanoic acid => L-Isoleucine. L-Isoleucine + NAD+ + H2O <=> (S)-3-Methyl-2-oxopentanoic acid + Ammonia + NADH + H+ (R02196, EC 1.4.1.9). Catalysed by leucine dehydrogenase: ldh.
  L-Leucine <=> 4-Methyl-2-oxopentanoate. L-Leucine + H2O + NAD+ <=> 4-Methyl-2-oxopentanoate + Ammonia + NADH + H+ (R01088, EC 1.4.1.9). Catalysed by leucine dehydrogenase: ldh.
  L-Leucine <=> 4-Methyl-2-oxopentanoate. L-Leucine + 2-Oxoglutarate <=> 4-Methyl-2-oxopentanoate + L-Glutamate (R01090, EC 2.6.1.42). Catalysed by branched-chain amino acid aminotransferase: ilvE.
